EMBL GEMs Parageobacillus thermoglucosidasius DSM 2542: Exchange and demand reactions
Organism: Parageobacillus thermoglucosidasius DSM 2542
197 reactions.

Boundary reactions, extracellular space, both ways: D-Glucose; H2O; H+; 2 Hydroxymethyl phenol; 2-Phosphoglycolate; L-Leucine; 3-Methylbutanoic acid; L-alanine-D-glutamate-meso-2,6-diaminoheptanedioate; 4-Hydroxybenzaldehyde; 4-Hydroxybenzoate; L-Alanine; Chloride; Dextrin; L-Arabinose; L Arabinitol; 4-Aminobutanoate; Acetoacetate; Acetaldehyde; N-Acetyl-D-glucosamine; Acetate; Choline; Phosphate; Riboflavin; Ammonium; 2-Oxoglutarate; L-Malate; D-Alanyl-D-alanine; L-Cysteine; D-Alanine; L-Glutamine; L-Threonine; L-Arginine; Allantoin; AMP; Cys-Gly; Maltose; Maltotriose; N-Acetyl-D-glucosamine(anhydrous)N-Acetylmuramic acid; D Arabinose; Fe3+; Arbutin; L-Lysine; Ornithine; L-Ascorbate; L-Aspartate; Potassium; L-Proline; Beta-Alanine; Cellobiose; Methanol; Alpha Methyl D glucoside; Beta Methylglucoside; R R 2 3 Butanediol; Butanesulfonate; Butanesulfonate; Butyrate (n-C4:0); Benzaldehyde; Benzoate; Calcium; 1,5-Diaminopentane; Catechol; Citrate; Magnesium; Mn2+; Co2+; Zinc; Succinate; Formate; Oxalate; CMP; CO2; Cytosine; Cu2+; Cu+; O2; L-Glutamate; DAMP; Decanoate (n-C10:0); DCMP; Dodecanoate (n-C12:0); DGMP; Dimethyl sulfide; Dimethyl sulfoxide; Deoxyribose; DTMP; D-Galacturonate; Hexadecanoate (n-C16:0); Hexadecenoate (n-C16:1); Tetradecanoate (n-C14:0); Ethanolamine; Ethanesulfonate; Ethanesulfonate; Ethanol; H2; Fe2+; Enterochelin; D-Fructose; Fumarate; Sn-Glycero-3-phosphoethanolamine; D-Galactose; Galactitol; Reduced glutathione; D-Gluconate; D Gluconate; D-Glucuronate; Glycerol 3-phosphate; Glycine betaine; Glycolate; Glycerol; GMP; Oxidized glutathione; Hydrogen peroxide; Guanine; Hydrogen sulfide; Protoheme; Hexanesulfonate; 4-Hydroxyphenylacetate; Hydroquinone; Hypoxanthine; Taurine; L-Isoleucine; IMP; Myo-Inositol; Isethionic acid; Isethionate; Alpha L Arabinan; L-alanine-L-glutamate; L-Cysteate; L-Lactate; D-Malate; Maltoheptaose; D-Mannose; Mannotetraose; Two linked disacharide pentapeptide murein units (uncrosslinked, middle of chain); Two disacharide linked murein units, pentapeptide crosslinked tetrapeptide (A2pm->D-ala) (middle of chain); Two disacharide linked murein units, pentapeptide corsslinked tripeptide (A2pm->A2pm) (middle of chain); Three linked disacharide pentapeptide murein units (uncrosslinked, middle of chain); Three disacharide linked murein units (pentapeptide crosslinked tetrapeptide (A2pm->D-ala) tetrapeptide corsslinked tetrapeptide (A2pm->D-ala)) (middle of chain); Two disacharide linked murein units, tetrapeptide corsslinked tetrapeptide (A2pm->D-ala) (middle of chain); Three disacharide linked murein units (tetrapeptide crosslinked tetrapeptide (A2pm->D-ala) & tetrapeptide corsslinked tetrapeptide (A2pm->D-ala)) (middle of chain); Two linked disacharide pentapeptide and tetrapeptide murein units (uncrosslinked, middle of chain); Two linked disacharide tetrapeptide murein units (uncrosslinked, middle of chain); Two linked disacharide tetrapeptide and tripeptide murein units (uncrosslinked, middle of chain); Two linked disacharide pentapeptide and tripeptide murein units (uncrosslinked, middle of chain); Melibiose; L-Methionine; L Methionine S oxide; D-Mannitol; Molybdate; Undecaprenyl-diphospho-N-acetylmuramoyl-(N-acetylglucosamine)-L-ala-D-glu-meso-2,6-diaminopimeloyl-D-ala-D-ala.

Boundary reactions, extracellular space, both ways: Undecaprenyl diphosphate; Methanesulfonate; Nitrous oxide; Nitrite; UMP; Nitrate; Nitric oxide; Octanoate (n-C8:0); L Ornithine; Orotate; Phenylacetic acid; Phthiocerol dimycocerosate A (Mtb); (R)-Pantothenate; Propionate (n-C3:0); Phenylpropanoate; L-Prolinylglycine; Putrescine; Pullulan (n=1200 repeat units, alpha-1,4 and alph-1,6 bounds); Pyruvate; Sulfate; Urate; L-Tryptophan; L-Valine; Raffinose; Spermidine; Urea; D-Ribose; L-Rhamnose; Salicin; D-Sorbitol; Sulfur; Sucrose; Sulfoacetate; Sulfoacetate; L-tartrate; Thiamin; Trehalose; Undecaprenyl phosphate; Uracil; Xanthine; D-Xylose.

Boundary reactions, cytosol, leaves the system: 4-Hydroxy-benzyl alcohol; 5'-deoxyribose; 4-hydroxy-5-methyl-3(2H)-furanone; Lipoate (protein bound); Molybdate; Siroheme.